Coenzyme metabolism > chlorophyll metabolism > chlorophyll biosynthesis > magnesium-chelatase complex > component CHLI
Tarenaya hassleriana, MapMan bin assignment (PLAZA 5.0)

Identifier: 7.13.1.1.3
Parent bin: Coenzyme metabolism > chlorophyll metabolism > chlorophyll biosynthesis > magnesium-chelatase complex

Genes assigned to this bin (2):
- THA.LOC104806148
- THA.LOC104814243
